One subsystem of Gut microbiome atlas model msp_0292, a genome-scale metabolic model of unclassified Lachnospiraceae (metagenomic species pangenome msp_0292): 4 reactions.
The model file names no subsystems; reactions are grouped by the subsystem or pathway that their identifiers have in BiGG, VMH, KEGG or MetaCyc, so a group may be only a fragment of its pathway.

1. L-Lysine carboxy-lyase, EC 4.1.1.18
   L-Lysine + H+ → CO2 + Cadaverine  (cytosol)

2. Butanoyl-CoA:acetoacetate CoA-transferase, EC 2.8.3.9
   Butyryl-CoA + Acetoacetate ⇌ Butyrate + Acetoacetyl-CoA  (cytosol)

3. 4-Trimethylammoniobutanal:NAD+ 1-oxidoreductase, EC 1.2.1.3, 1.2.1.47
   H2O + NAD + 4-Trimethylammoniobutanal → NADH + 2 H+ + gamma-butyrobetaine  (cytosol)

4. 5,10-Methylenetetrahydrofolate:glycine hydroxymethyltransferase, EC 2.1.2.1, 4.1.2.-
   Glycine + 4-Trimethylammoniobutanal ⇌ 3-Hydroxy-N6,N6,N6-trimethyl-L-lysine  (cytosol)

Subsystem: Lysine degradation